Organism: Eucalyptus grandis
Source: MapMan bin assignment (PLAZA 5.0)

Genes assigned to this bin (1):
- LOC104421422 (syntaxin-61)

MapMan bin: Vesicle trafficking > post-Golgi trafficking > target membrane fusion > membrane fusion complexes > Qc-type SNARE components > SYP6-group component
Identifier: 22.3.5.1.4.2
Parent bin: Vesicle trafficking > post-Golgi trafficking > target membrane fusion > membrane fusion complexes > Qc-type SNARE components
